Thiamine diphosphate biosynthesis in Kocuria rosea subsp. polaris

Class: Cofactor biosynthesis. Proteins placed by automatic annotation (unreviewed entries).

Sub-pathway: 4-amino-2-methyl-5-diphosphomethylpyrimidine from 5-amino-1-(5-phospho-D-ribosyl)imidazole
Step 2 of 3: hydroxymethylpyrimidine kinase (EC 2.7.1.49); phosphooxymethylpyrimidine kinase (EC 2.7.4.7). Genes: GY22_15900 (A0A0A6VRH6)
  4-amino-5-hydroxymethyl-2-methylpyrimidine + ATP = 4-amino-2-methyl-5-(phosphooxymethyl)pyrimidine + ADP + H(+) [RHEA:23096]
  4-amino-2-methyl-5-(phosphooxymethyl)pyrimidine + ATP = 4-amino-2-methyl-5-(diphosphooxymethyl)pyrimidine + ADP [RHEA:19893]

Sub-pathway: 4-methyl-5-(2-phosphoethyl)-thiazole from 5-(2-hydroxyethyl)-4-methylthiazole
Step 1 of 1: hydroxyethylthiazole kinase (EC 2.7.1.50). Genes: thiM (GY22_15910, A0A0A6VRJ5)
  5-(2-hydroxyethyl)-4-methylthiazole + ATP = 4-methyl-5-(2-phosphooxyethyl)-thiazole + ADP + H(+) [RHEA:24212]

Sub-pathway: thiamine phosphate from 4-amino-2-methyl-5-diphosphomethylpyrimidine and 4-methyl-5-(2-phosphoethyl)-thiazole
Step 1 of 1: thiamine phosphate synthase (EC 2.5.1.3). Genes: thiE (GY22_15905, A0A0A6VMP4)
  2-[(2R,5Z)-2-carboxy-4-methylthiazol-5(2H)-ylidene]ethyl phosphate + 4-amino-2-methyl-5-(diphosphooxymethyl)pyrimidine + 2 H(+) = thiamine phosphate + CO2 + diphosphate [RHEA:47844]
  4-methyl-5-(2-phosphooxyethyl)-thiazole + 4-amino-2-methyl-5-(diphosphooxymethyl)pyrimidine + H(+) = thiamine phosphate + diphosphate [RHEA:22328]
  2-(2-carboxy-4-methylthiazol-5-yl)ethyl phosphate + 4-amino-2-methyl-5-(diphosphooxymethyl)pyrimidine + 2 H(+) = thiamine phosphate + CO2 + diphosphate [RHEA:47848]
Step 1 of 1: thiamine phosphate synthase (EC 2.5.1.3). Genes: thiE (GY22_15020, A0A0A6YB61)
  2-(2-carboxy-4-methylthiazol-5-yl)ethyl phosphate + 4-amino-2-methyl-5-(diphosphooxymethyl)pyrimidine + 2 H(+) = thiamine phosphate + CO2 + diphosphate [RHEA:47848]
  2-[(2R,5Z)-2-carboxy-4-methylthiazol-5(2H)-ylidene]ethyl phosphate + 4-amino-2-methyl-5-(diphosphooxymethyl)pyrimidine + 2 H(+) = thiamine phosphate + CO2 + diphosphate [RHEA:47844]
  4-methyl-5-(2-phosphooxyethyl)-thiazole + 4-amino-2-methyl-5-(diphosphooxymethyl)pyrimidine + H(+) = thiamine phosphate + diphosphate [RHEA:22328]

Sub-pathway: thiamine diphosphate from thiamine phosphate
Step 1 of 1: thiamine-phosphate kinase (EC 2.7.4.16). Genes: thiL (GY22_14155, A0A0A6VNZ7)
  thiamine phosphate + ATP = thiamine diphosphate + ADP [RHEA:15913]

Not placed at a step:
Member: pyridoxal kinase (EC 2.7.1.35). Genes: GY22_11765 (A0A0A6VPV7)
  pyridoxal + ATP = pyridoxal 5'-phosphate + ADP + H(+) [RHEA:10224]
Member: thiazole synthase (EC 2.8.1.10). Genes: thiG (GY22_15005, A0A0A6VQA8)
  [ThiS sulfur-carrier protein]-C-terminal-Gly-aminoethanethioate + 2-iminoacetate + 1-deoxy-D-xylulose 5-phosphate = [ThiS sulfur-carrier protein]-C-terminal Gly-Gly + 2-[(2R,5Z)-2-carboxy-4-methylthiazol-5(2H)-ylidene]ethyl phosphate + 2 H2O + H(+) [RHEA:26297]
